Amino sugar and nucleotide sugar metabolism in Erythrobacter mangrovi
Subsystem of 2739433.3 (emmamglass/ProbioticsAndWomensHealth), a genome-scale metabolic model of Erythrobacter mangrovi. It holds 11 reactions and 14 genes.
The model file names no subsystems; reactions are grouped by the subsystem or pathway that their identifiers have in BiGG, VMH, KEGG or MetaCyc, so a group may be only a fragment of its pathway.
Gene identifiers with a prefix, such as bgd:bgla_1g26380, appear to be sequence matches in KEGG and can belong to other species.

1. CDP-4-dehydro-3,6-dideoxy-D-glucose:NAD+ 3-oxydoreductase (rxn02432_c), EC 1.17.1.1
   CDP-4-dehydro-3,6-dideoxy-D-glucose + H2O + NAD <-> CDP-4-dehydro-6-deoxy-D-glucose + NADH + H+  (cytosol)
   Genes: bgd:bgla_1g26380 or chae:CH06BL_08480

2. CDP-4-dehydro-3,6-dideoxy-D-glucose:NADP+ 3-oxydoreductase (rxn02433_c), EC 1.17.1.1
   H2O + NADP + CDP-4-dehydro-3,6-dideoxy-D-glucose <-> NADPH + H+ + CDP-4-dehydro-6-deoxy-D-glucose  (cytosol)
   Genes: bgd:bgla_1g26380 or chae:CH06BL_08480

3. UDP-N-acetylmuramate:NADP+ oxidoreductase (rxn02285_c), EC 1.1.1.158, 1.3.1.98
   NADP + UDP-MurNAc <-> UDP-N-acetylglucosamine enolpyruvate + NADPH + H+  (cytosol)
   Genes: emv:HQR01_01395

4. UDP-N-acetylmuramate:NADP+ oxidoreductase (rxn02284_c), EC 1.1.1.158, 1.3.1.98
   UDP-MurNAc + NAD <-> NADH + H+ + UDP-N-acetylglucosamine enolpyruvate  (cytosol)
   Genes: emv:HQR01_01395

5. N-Acetyl-D-glucosamine-6-phosphate amidohydrolase (rxn01484_c), EC 3.5.1.25
   N-Acetyl-D-glucosamine 6-phosphate + H2O <-> Acetate + D-Glucosamine phosphate  (cytosol)
   Genes: fbt:D770_23880

6. Phosphoglucosamine Mutase (rxn32450_c), EC 5.4.2.10
   D-Glucosamine phosphate <-> D-Glucosamine1-phosphate  (cytosol)
   Genes: emv:HQR01_03125

7. Glucosamine-1-Phosphate N-Acetyltransferase (rxn30020_c), EC 2.3.1.157
   Acetyl-CoA + D-Glucosamine1-phosphate -> CoA + H+ + N-Acetyl-D-glucosamine1-phosphate  (cytosol)
   Genes: emv:HQR01_02445

8. Udp-N-Acetylglucosamine Diphosphorylase (rxn30068_c), EC 2.7.7.23
   N-Acetyl-D-glucosamine1-phosphate + UTP <-> PPi + UDP-N-acetylglucosamine  (cytosol)
   Genes: emv:HQR01_02445

9. Phosphoenolpyruvate:Udp-N-Acetyl-D-Glucosamine 1-Carboxyvinyl-Transferase (rxn00461_c), EC 2.5.1.7
   UDP-N-acetylglucosamine + Phosphoenolpyruvate -> UDP-N-acetylglucosamine enolpyruvate + Phosphate  (cytosol)
   Genes: mpli:E1742_16830 or bcv:Bcav_3260 or emv:HQR01_05025 or srn:A4G23_04625

10. UDP-N-acetyl-D-glucosamine 2-epimerase (rxn00297_c), EC 5.1.3.14
   UDP-N-acetylglucosamine <-> UDP-N-acetyl-D-mannosamine  (cytosol)
   Genes: emv:HQR01_05930

11. chitobiose N-acetylglucosaminohydrolase (rxn15005_c), EC 3.2.1.52
   Chitobiose + H2O <-> 2 N-Acetyl-beta-D-glucosamine  (cytosol)
   Genes: emv:HQR01_01615 or gdj:Gdia_1396 or hhd:HBHAL_2473

Genes: bgd:bgla_1g26380, chae:CH06BL_08480, emv:HQR01_01395, mpli:E1742_16830, bcv:Bcav_3260, emv:HQR01_05025, srn:A4G23_04625, emv:HQR01_03125, fbt:D770_23880, emv:HQR01_01615, gdj:Gdia_1396, hhd:HBHAL_2473, emv:HQR01_05930, emv:HQR01_02445